Sphingolipid metabolism in Balaenoptera musculus

Class: Lipid metabolism. Proteins placed by automatic annotation (unreviewed entries).

Member: ceramide glucosyltransferase (EC 2.4.1.80). Genes: UGCG (A0A8B8XQS6)
  an N-acylsphing-4-enine + UDP-alpha-D-glucose = a beta-D-glucosyl-(1<->1')-N-acylsphing-4-enine + UDP + H(+) [RHEA:12088]
  UDP-alpha-D-xylose + an N-acylsphing-4-enine = a beta-D-xylosyl-(1<->1')-N-acylsphing-4-enine + UDP + H(+) [RHEA:70243]
  N-(9Z-octadecenoyl)-sphing-4-enine + UDP-alpha-D-xylose = beta-D-xylosyl-(1<->1')-N-(9Z-octadecenoyl)-sphing-4-enine + UDP + H(+) [RHEA:70247]
Member: sphingomyelin phosphodiesterase (EC 3.1.4.12). Genes: SMPD3 (A0A8B8W1G4)
  a sphingomyelin + H2O = phosphocholine + an N-acylsphing-4-enine + H(+) [RHEA:19253]
  an N-(acyl)-sphingosylphosphocholine + H2O = an N-acyl-sphingoid base + phosphocholine + H(+) [RHEA:45300]
  1-O-octadecyl-sn-glycero-3-phosphocholine + H2O = 1-O-octadecyl-sn-glycerol + phosphocholine + H(+) [RHEA:39923]
  a sphingosylphosphocholine + H2O = a sphingoid base + phosphocholine + H(+) [RHEA:45296]
  1-hexadecanoyl-sn-glycero-3-phosphocholine + H2O = 1-hexadecanoyl-sn-glycerol + phosphocholine + H(+) [RHEA:41119]
  N-(hexadecanoyl)-sphing-4-enine-1-phosphocholine + H2O = N-hexadecanoylsphing-4-enine + phosphocholine + H(+) [RHEA:45644]
Member: sphingomyelin phosphodiesterase (EC 3.1.4.12). Genes: SMPD3 (A0A8B8W0Y4)
  a sphingomyelin + H2O = phosphocholine + an N-acylsphing-4-enine + H(+) [RHEA:19253]
  an N-(acyl)-sphingosylphosphocholine + H2O = an N-acyl-sphingoid base + phosphocholine + H(+) [RHEA:45300]
  1-O-octadecyl-sn-glycero-3-phosphocholine + H2O = 1-O-octadecyl-sn-glycerol + phosphocholine + H(+) [RHEA:39923]
  a sphingosylphosphocholine + H2O = a sphingoid base + phosphocholine + H(+) [RHEA:45296]
  1-hexadecanoyl-sn-glycero-3-phosphocholine + H2O = 1-hexadecanoyl-sn-glycerol + phosphocholine + H(+) [RHEA:41119]
  N-(hexadecanoyl)-sphing-4-enine-1-phosphocholine + H2O = N-hexadecanoylsphing-4-enine + phosphocholine + H(+) [RHEA:45644]
  N-(tetracosanoyl)-sphing-4-enine-1-phosphocholine + H2O = N-tetracosanoyl-sphing-4-enine + phosphocholine + H(+) [RHEA:45324]
  N-(15Z-tetracosenoyl)sphing-4-enine-1-phosphocholine + H2O = N-(15Z-tetracosenoyl)-sphing-4-enine + phosphocholine + H(+) [RHEA:45320]
Member: ceramidase (EC 3.5.1.23). Genes: ACER1 (A0A8B8WYW9), ACER2 (A0A8B8XPD6), ACER3 (A0A8B8Y169)
  an N-acylsphing-4-enine + H2O = sphing-4-enine + a fatty acid [RHEA:20856]
  N-(9Z-octadecenoyl)-sphing-4-enine + H2O = sphing-4-enine + (9Z)-octadecenoate [RHEA:41299]
  an N-acylsphinganine + H2O = sphinganine + a fatty acid [RHEA:33551]
Member: sphingosine N-acyltransferase (EC 2.3.1.24). Genes: CERS3 (A0A8B8WPI3), CERS2 (A0A8B8XSA3), CERS5 (A0A8B8YKH2), CERS4 (A0A8C0DBS2)
  sphing-4-enine + a fatty acyl-CoA = an N-acylsphing-4-enine + CoA + H(+) [RHEA:23768]
  sphinganine + octadecanoyl-CoA = N-(octadecanoyl)-sphinganine + CoA + H(+) [RHEA:36547]
  hexacosanoyl-CoA + sphinganine = N-hexacosanoylsphinganine + CoA + H(+) [RHEA:33351]
  eicosanoyl-CoA + sphinganine = N-eicosanoylsphinganine + CoA + H(+) [RHEA:36555]
  tetracosanoyl-CoA + sphinganine = N-tetracosanoylsphinganine + CoA + H(+) [RHEA:33591]
  docosanoyl-CoA + sphinganine = N-docosanoylsphinganine + CoA + H(+) [RHEA:36535]
  sphing-4-enine + octadecanoyl-CoA = N-octadecanoylsphing-4-enine + CoA + H(+) [RHEA:36691]
Member: sphingosine N-acyltransferase (EC 2.3.1.24). Genes: CERS6 (A0A8B8XW08)
  sphing-4-enine + a fatty acyl-CoA = an N-acylsphing-4-enine + CoA + H(+) [RHEA:23768]
  sphinganine + octadecanoyl-CoA = N-(octadecanoyl)-sphinganine + CoA + H(+) [RHEA:36547]
  hexacosanoyl-CoA + sphinganine = N-hexacosanoylsphinganine + CoA + H(+) [RHEA:33351]
  eicosanoyl-CoA + sphinganine = N-eicosanoylsphinganine + CoA + H(+) [RHEA:36555]
  docosanoyl-CoA + sphinganine = N-docosanoylsphinganine + CoA + H(+) [RHEA:36535]
  tetracosanoyl-CoA + sphinganine = N-tetracosanoylsphinganine + CoA + H(+) [RHEA:33591]
  sphing-4-enine + octadecanoyl-CoA = N-octadecanoylsphing-4-enine + CoA + H(+) [RHEA:36691]
Member: sphingosine N-acyltransferase (EC 2.3.1.24). Genes: CERS3 (A0A8B8WPK6), CERS6 (A0A8B8XWV8)
  sphinganine + octadecanoyl-CoA = N-(octadecanoyl)-sphinganine + CoA + H(+) [RHEA:36547]
  sphing-4-enine + a fatty acyl-CoA = an N-acylsphing-4-enine + CoA + H(+) [RHEA:23768]
  hexacosanoyl-CoA + sphinganine = N-hexacosanoylsphinganine + CoA + H(+) [RHEA:33351]
  eicosanoyl-CoA + sphinganine = N-eicosanoylsphinganine + CoA + H(+) [RHEA:36555]
  tetracosanoyl-CoA + sphinganine = N-tetracosanoylsphinganine + CoA + H(+) [RHEA:33591]
  docosanoyl-CoA + sphinganine = N-docosanoylsphinganine + CoA + H(+) [RHEA:36535]
  sphing-4-enine + octadecanoyl-CoA = N-octadecanoylsphing-4-enine + CoA + H(+) [RHEA:36691]
Member: sphingosine N-acyltransferase (EC 2.3.1.24). Genes: CERS3 (A0A8B8WPM6), CERS2 (A0A8C0DJ06), CERS6 (A0A8C0DPR7)
  sphinganine + octadecanoyl-CoA = N-(octadecanoyl)-sphinganine + CoA + H(+) [RHEA:36547]
  sphing-4-enine + a fatty acyl-CoA = an N-acylsphing-4-enine + CoA + H(+) [RHEA:23768]
  hexacosanoyl-CoA + sphinganine = N-hexacosanoylsphinganine + CoA + H(+) [RHEA:33351]
  eicosanoyl-CoA + sphinganine = N-eicosanoylsphinganine + CoA + H(+) [RHEA:36555]
  docosanoyl-CoA + sphinganine = N-docosanoylsphinganine + CoA + H(+) [RHEA:36535]
  tetracosanoyl-CoA + sphinganine = N-tetracosanoylsphinganine + CoA + H(+) [RHEA:33591]
  sphing-4-enine + octadecanoyl-CoA = N-octadecanoylsphing-4-enine + CoA + H(+) [RHEA:36691]
Member. Genes: UGCG (A0A8B8XPQ9)
  N-(9Z-octadecenoyl)-sphing-4-enine + UDP-alpha-D-xylose = beta-D-xylosyl-(1<->1')-N-(9Z-octadecenoyl)-sphing-4-enine + UDP + H(+) [RHEA:70247]
  UDP-alpha-D-xylose + an N-acylsphing-4-enine = a beta-D-xylosyl-(1<->1')-N-acylsphing-4-enine + UDP + H(+) [RHEA:70243]
Other members. Genes: SPTSSA (A0A8B8WTW1), SPTSSB (A0A8B8XD47)
